Myo-inositol biosynthesis in Botryotinia narcissicola

Class: Polyol metabolism. Proteins placed by automatic annotation (unreviewed entries).

Sub-pathway: myo-inositol from D-glucose 6-phosphate
Step 1 of 2: inositol-3-phosphate synthase (EC 5.5.1.4). Genes: BOTNAR_0505g00020 (A0A4Z1HFC1)
  D-glucose 6-phosphate = 1D-myo-inositol 3-phosphate [RHEA:10716]
Step 2 of 2: inositol-phosphate phosphatase (EC 3.1.3.25). Genes: BOTNAR_0507g00080 (A0A4Z1HH67), BOTNAR_0048g00320 (A0A4Z1J6A4)
  a myo-inositol phosphate + H2O = myo-inositol + phosphate [RHEA:24056]
